Organism: Punica granatum
Source: MapMan bin assignment (PLAZA 5.0)

Genes assigned to this bin (6):
PGR119G2464, PGR042G2450, PGR142G2783, PGR004G1914, PGR042G0129, PGR142G4448

MapMan bin: Redox homeostasis > ascorbate-based redox regulation > cyt-b561 electron shuttle hemoprotein (CYBASC)
Identifier: 10.5.5
Parent bin: Redox homeostasis > ascorbate-based redox regulation
